# diphthamide deficiency syndrome 2

Organism: Mus musculus
Source: Rat Genome Database disease ontology annotations
Evidence codes: ISO sequence orthology

A diphthamide deficiency syndrome that has material basis in homozygous or compound heterozygous mutations in the DPH2 gene on chromosome 1p34.1.

Genes annotated directly (1):
- Dph2 (DPH2 homolog): ISO from OMIM; ISO from ClinVar PMID:25741868

Identifier: DOID:0070478
Synonyms: DEDSSH2; developmental delay with short stature, dysmorphic facial features, and sparse hair 2
Parent terms: is a diphthamide deficiency syndrome; is a Facies
